Coenzyme metabolism > tetrapyrrol biosynthesis > heme biosynthesis and modification
Fragaria vesca, MapMan bin assignment (PLAZA 5.0)

Identifier: 7.12.5
Parent bin: Coenzyme metabolism > tetrapyrrol biosynthesis
Child terms with annotated genes: Coenzyme metabolism > tetrapyrrol biosynthesis > heme biosynthesis and modification > ferrochelatase (2); Coenzyme metabolism > tetrapyrrol biosynthesis > heme biosynthesis and modification > heme oxygenase (2); Coenzyme metabolism > tetrapyrrol biosynthesis > heme biosynthesis and modification > phytochromobilin synthase (1)

Coenzyme metabolism > tetrapyrrol biosynthesis > heme biosynthesis and modification > ferrochelatase (2):
FvH4_2g32120 FvH4_6g00970

Coenzyme metabolism > tetrapyrrol biosynthesis > heme biosynthesis and modification > heme oxygenase (2):
FvH4_1g03240, FvH4_2g34841

Coenzyme metabolism > tetrapyrrol biosynthesis > heme biosynthesis and modification > phytochromobilin synthase (1):
- FvH4_3g28130
